Ribosome biogenesis in eukaryotes - Pseudonocardia sp. EC080619-01
KEGG pathway pecq03008
Organism: Pseudonocardia sp. EC080619-01 (Prokaryotes > Bacteria > Actinomycetota > Pseudonocardia)
Projected from a reference pathway through KEGG orthologs, so not all of it need apply to this organism.
Class: Genetic Information Processing > Translation

Genes
  AD017_05955: ribonuclease III [K03685; EC 3.1.26.3]
  AD017_06520: oligoribonuclease [K13288; EC 3.1.-.-]
